Organism: Allium sativum
Source: MapMan bin assignment (PLAZA 5.0)

Genes assigned to this bin (8):
Asa1G00920, Asa1G02686, Asa3G00161, Asa4G02781, Asa6G01419, Asa6G02020, Asa7G02971, Asa7G06671

MapMan bin: Cell cycle organisation > organellar DNA replication > genome stability maintenance > recombinase (RecA)
Identifier: 13.5.8.1
Parent bin: Cell cycle organisation > organellar DNA replication > genome stability maintenance
